Organism: Homo sapiens

Components:
SLC25A6 (ADP/ATP translocase 3, UniProt P12236)
GALNT1 (Polypeptide N-acetylgalactosaminyltransferase 1, UniProt Q10472)
PRSS8 (Prostasin, UniProt Q16651)
SV2A (Synaptic vesicle glycoprotein 2A, UniProt Q7L0J3)

hu.MAP: huMAP3_10256.1
Evidence: machine learning method evidence used in automatic assertion (ECO:0008004)

Complex: Predicted complex GALNT1-PRSS8-SLC25A6-SV2A
Complex Portal accession: CPX-18857